A KEGG organism pathway
Organism: Thalassococcus sp. S3 (Prokaryotes > Bacteria > Alphaproteobacteria > Thalassococcus)
Projected from a reference pathway through KEGG orthologs, so not all of it need apply to this organism.

Reaction sequence 1 (genes listed for only part of it):
(1) UDP-N-acetyl-alpha-D-glucosamine => UDP-3-O-(3-hydroxytetradecanoyl)-N-acetylglucosamine. (3R)-3-Hydroxytetradecanoyl-[acyl-carrier protein] + UDP-N-acetyl-alpha-D-glucosamine <=> Acyl-carrier protein + UDP-3-O-(3-hydroxytetradecanoyl)-N-acetylglucosamine (R04567, EC 2.3.1.129). Catalysed by UDP-N-acetylglucosamine acyltransferase: CFI11_10730.
(2) UDP-3-O-(3-hydroxytetradecanoyl)-N-acetylglucosamine => UDP-3-O-(3-hydroxytetradecanoyl)-D-glucosamine. UDP-3-O-(3-hydroxytetradecanoyl)-N-acetylglucosamine + H2O <=> UDP-3-O-(3-hydroxytetradecanoyl)-D-glucosamine + Acetate (R04587, EC 3.5.1.108). Catalysed by UDP-3-O-[3-hydroxymyristoyl] N-acetylglucosamine deacetylase: CFI11_08510.
(3) UDP-3-O-(3-hydroxytetradecanoyl)-D-glucosamine => UDP-2,3-bis(3-hydroxytetradecanoyl)glucosamine. UDP-3-O-(3-hydroxytetradecanoyl)-D-glucosamine + (3R)-3-Hydroxytetradecanoyl-[acyl-carrier protein] <=> UDP-2,3-bis(3-hydroxytetradecanoyl)glucosamine + Acyl-carrier protein (R04550, EC 2.3.1.191). Catalysed by UDP-3-O-[3-hydroxymyristoyl] glucosamine N-acyltransferase: lpxD (CFI11_11620).
(4) UDP-2,3-bis(3-hydroxytetradecanoyl)glucosamine => Lipid X. UDP-2,3-bis(3-hydroxytetradecanoyl)glucosamine + H2O <=> UMP + Lipid X (R04549, EC 3.6.1.54). Catalysed by UDP-2,3-diacylglucosamine hydrolase: CFI11_10735.
(5) UDP-2,3-bis(3-hydroxytetradecanoyl)glucosamine + Lipid X => Lipid A disaccharide. UDP-2,3-bis(3-hydroxytetradecanoyl)glucosamine + Lipid X <=> UDP + Lipid A disaccharide (R04606, EC 2.4.1.182). Catalysed by lipid-A-disaccharide synthase: lpxB (CFI11_10740).
(6) Lipid A disaccharide => 2,3,2'3'-Tetrakis(3-hydroxytetradecanoyl)-D-glucosaminyl-1,6-beta-D-glucosamine 1,4'-bisphosphate. ATP + Lipid A disaccharide <=> ADP + 2,3,2'3'-Tetrakis(3-hydroxytetradecanoyl)-D-glucosaminyl-1,6-beta-D-glucosamine 1,4'-bisphosphate (R04657, EC 2.7.1.130). Catalysed by tetraacyldisaccharide 4'-kinase: CFI11_21725.
(7) 2,3,2'3'-Tetrakis(3-hydroxytetradecanoyl)-D-glucosaminyl-1,6-beta-D-glucosamine 1,4'-bisphosphate => 3-Deoxy-D-manno-octulosonyl-lipid IV(A). 2,3,2'3'-Tetrakis(3-hydroxytetradecanoyl)-D-glucosaminyl-1,6-beta-D-glucosamine 1,4'-bisphosphate + CMP-3-deoxy-D-manno-octulosonate <=> 3-Deoxy-D-manno-octulosonyl-lipid IV(A) + CMP (R04658, EC 2.4.99.12). Catalysed by 3-deoxy-D-manno-octulosonic-acid transferase: CFI11_08795, CFI11_21720.
(8) 3-Deoxy-D-manno-octulosonyl-lipid IV(A) => KDO2-lipid IVA. 3-Deoxy-D-manno-octulosonyl-lipid IV(A) + CMP-3-deoxy-D-manno-octulosonate <=> KDO2-lipid IVA + CMP (R05074, EC 2.4.99.13). Catalysed by 3-deoxy-D-manno-octulosonic-acid transferase: CFI11_08795, CFI11_21720.
(9) KDO2-lipid IVA => Lauroyl-KDO2-lipid IV(A). Dodecanoyl-[acyl-carrier protein] + KDO2-lipid IVA <=> Lauroyl-KDO2-lipid IV(A) + Acyl-carrier protein (R05146, EC 2.3.1.241). Catalysed by Kdo2-lipid IVA lauroyltransferase/acyltransferase: CFI11_18705.
(10) Lauroyl-KDO2-lipid IV(A) => KDO2-lipid A. Reaction R05075. No gene is listed for this step.

Further reactions:
  Octadecanoyl-[acyl-carrier protein] + H. pylori KDO2-lipid IVA <=> Stearoyl-KDO2-lipid IVA + Acyl-carrier protein (R12193, EC 2.3.1.-). Catalysed by Kdo2-lipid IVA lauroyltransferase/acyltransferase: CFI11_18705.
  3-Deoxy-D-manno-octulosonyl-lipid IV(A) + CMP-3-deoxy-D-manno-octulosonate <=> Di[3-deoxy-D-manno-octulosonyl]-lipid IV(A) + CMP (R06285, EC 2.4.99.13). Catalysed by 3-deoxy-D-manno-octulosonic-acid transferase: CFI11_08795, CFI11_21720.

This pathway is Lipopolysaccharide biosynthesis - Thalassococcus sp. S3.
KEGG pathway thaa00540
Class: Metabolism > Glycan biosynthesis and metabolism

Lipopolysaccharide (LPS) is the major component of the outer membrane of Gram-negative bacteria consisting of three domains: a hydrophobic anchor called lipid A, a non-repeating core oligosaccharide (OS) and a repetitive glycan polymer called O-antigen or O-polysaccharide (O-PS). The enzymes for the biosynthesis of lipid A are well conserved among Gram-negative bacterial species. The core OS connecting lipid A with O-antigen is divided into inner and outer parts. Five core types, K-12 and R1-R4, are identified in Escherichia coli, with the common inner part composed of Kdo (ketodeoxyoctulosonic acid) and Hep (heptose) residues and the outer part made of various sugar residues. O-antigen is the most variable part used for serotyping of pathogenic Escherichia coli, where about 170 types are known. All three domains are involved in toxicity, pathogenicity, antimicrobial resistance and other activities.
